One subsystem of EMBL GEMs Anaeromyxobacter dehalogenans 2CP 1, a genome-scale metabolic model of Anaeromyxobacter dehalogenans 2CP 1: 5 reactions and 6 genes.
The model file names no subsystems; reactions are grouped by the subsystem or pathway that their identifiers have in BiGG, VMH, KEGG or MetaCyc, so a group may be only a fragment of its pathway.

1. Glutamine synthetase, EC 6.3.1.2
   ATP + L-Glutamate + Ammonium -> ADP + L-Glutamine + H+ + Phosphate  (cytosol)
   Genes: WP_015935410.1

2. Glutaminase, EC 6.3.5.5
   L-Glutamine + H2O -> L-Glutamate + Ammonium  (cytosol)
   Genes: WP_015935078.1

3. Glutamate dehydrogenase  NAD, EC 1.4.1.4
   L-Glutamate + H2O + Nicotinamide adenine dinucleotide -> 2-Oxoglutarate + H+ + Nicotinamide adenine dinucleotide - reduced + Ammonium  (cytosol)
   Genes: WP_012526103.1

4. Glutamate dehydrogenase (NADP), EC 1.4.1.4
   L-Glutamate + H2O + Nicotinamide adenine dinucleotide phosphate <-> 2-Oxoglutarate + H+ + Nicotinamide adenine dinucleotide phosphate - reduced + Ammonium  (cytosol)
   Genes: WP_012526103.1 or WP_015934370.1

5. Glutamate synthase (NADPH), EC 1.4.1.13
   2-Oxoglutarate + L-Glutamine + H+ + Nicotinamide adenine dinucleotide phosphate - reduced -> 2 L-Glutamate + Nicotinamide adenine dinucleotide phosphate  (cytosol)
   Genes: WP_012632228.1 and WP_012632229.1

Subsystem: Glutamate metabolism